Organism: Oropetium thomaeum
Source: MapMan bin assignment (PLAZA 5.0)

Genes assigned to this bin (1):
- Ot_Chr2_g06395

MapMan bin: RNA processing > organelle machinery > pre-mRNA splicing > mitochondrial RNA splicing > splicing factor (RUG3)
Identifier: 16.11.4.2.2
Parent bin: RNA processing > organelle machinery > pre-mRNA splicing > mitochondrial RNA splicing
